A KEGG organism pathway
Organism: Staphylococcus shinii (Prokaryotes > Bacteria > Bacilli > Staphylococcus)
The steps and any description are KEGG's general ones. This genome's genes are matched to them by orthology.
Only part of this genome's gene assignments is listed here.

Reaction sequence 1:
1. Dimethylallyl diphosphate + Isopentenyl diphosphate => Geranyl diphosphate. Dimethylallyl diphosphate + Isopentenyl diphosphate <=> Diphosphate + Geranyl diphosphate (R01658, EC 2.5.1.1). Catalysed by geranylgeranyl diphosphate synthase, type II: JMB28_07075.
2. Geranyl diphosphate + Isopentenyl diphosphate => trans,trans-Farnesyl diphosphate. Geranyl diphosphate + Isopentenyl diphosphate <=> Diphosphate + trans,trans-Farnesyl diphosphate (R02003, EC 2.5.1.10). Catalysed by geranylgeranyl diphosphate synthase, type II: JMB28_07075.
3. trans,trans-Farnesyl diphosphate + Isopentenyl diphosphate => Geranylgeranyl diphosphate. trans,trans-Farnesyl diphosphate + Isopentenyl diphosphate <=> Diphosphate + Geranylgeranyl diphosphate (R02061, EC 2.5.1.29). Catalysed by geranylgeranyl diphosphate synthase, type II: JMB28_07075.

Reaction sequence 2 (genes listed for only part of it):
1. Acetyl-CoA <=> Acetoacetyl-CoA. 2 Acetyl-CoA <=> CoA + Acetoacetyl-CoA (R00238, EC 2.3.1.9). Catalysed by acetyl-CoA C-acetyltransferase: JMB28_02280, JMB28_11535.
2. Acetoacetyl-CoA + Acetyl-CoA => (S)-3-Hydroxy-3-methylglutaryl-CoA. (S)-3-Hydroxy-3-methylglutaryl-CoA + CoA <=> Acetyl-CoA + H2O + Acetoacetyl-CoA (R01978, EC 2.3.3.10). Catalysed by hydroxymethylglutaryl-CoA synthase: JMB28_02275.
3. (S)-3-Hydroxy-3-methylglutaryl-CoA => (R)-Mevalonate. Reaction R02082.
4. (R)-Mevalonate => (R)-5-Phosphomevalonate. ATP + (R)-Mevalonate <=> ADP + (R)-5-Phosphomevalonate (R02245, EC 2.7.1.36). Catalysed by mevalonate kinase: mvk (JMB28_11455).
5. (R)-5-Phosphomevalonate => (R)-5-Diphosphomevalonate. ATP + (R)-5-Phosphomevalonate <=> ADP + (R)-5-Diphosphomevalonate (R03245, EC 2.7.4.2). Catalysed by phosphomevalonate kinase: JMB28_11445.
6. (R)-5-Diphosphomevalonate => Isopentenyl diphosphate. ATP + (R)-5-Diphosphomevalonate <=> ADP + Orthophosphate + Isopentenyl diphosphate + CO2 (R01121, EC 4.1.1.33). Catalysed by diphosphomevalonate decarboxylase: mvaD (JMB28_11450).
7. Isopentenyl diphosphate <=> Dimethylallyl diphosphate (R01123, EC 5.3.3.2). Catalysed by isopentenyl-diphosphate Delta-isomerase: JMB28_03450.

Further reactions:
- (S)-3-Hydroxy-3-methylglutaryl-CoA <=> (R)-Mevalonate. (R)-Mevalonate + CoA + 2 NAD+ <=> (S)-3-Hydroxy-3-methylglutaryl-CoA + 2 NADH + 2 H+ (R02081, EC 1.1.1.88). Catalysed by hydroxymethylglutaryl-CoA reductase: JMB28_02285.
- 4-(Cytidine 5'-diphospho)-2-C-methyl-D-erythritol => 2-Phospho-4-(cytidine 5'-diphospho)-2-C-methyl-D-erythritol. 4-(Cytidine 5'-diphospho)-2-C-methyl-D-erythritol + ATP <=> 2-Phospho-4-(cytidine 5'-diphospho)-2-C-methyl-D-erythritol + ADP (R05634, EC 2.7.1.148). Catalysed by 4-diphosphocytidyl-2-C-methyl-D-erythritol kinase: JMB28_12365.
- trans,trans-Farnesyl diphosphate => di-trans,poly-cis-Undecaprenyl diphosphate. trans,trans-Farnesyl diphosphate + 8 Isopentenyl diphosphate <=> di-trans,poly-cis-Undecaprenyl diphosphate + 8 Diphosphate (R06447, EC 2.5.1.31). Catalysed by undecaprenyl diphosphate synthase: JMB28_08435.
- trans,trans-Farnesyl diphosphate => all-trans-Heptaprenyl diphosphate. trans,trans-Farnesyl diphosphate + 4 Isopentenyl diphosphate <=> all-trans-Heptaprenyl diphosphate + 4 Diphosphate (R09247, EC 2.5.1.30). Catalysed by heptaprenyl diphosphate synthase component 1: JMB28_07290; heptaprenyl diphosphate synthase component 2: JMB28_07300.

This pathway is Terpenoid backbone biosynthesis - Staphylococcus shinii.
KEGG pathway spsd00900
Class: Metabolism > Metabolism of terpenoids and polyketides

Modules complete in this genome:
- C10-C20 isoprenoid biosynthesis, bacteria (M00364)
